O-Antigen nucleotide sugar biosynthesis - Hymenobacter yonginensis
KEGG pathway hyk00541
Organism: Hymenobacter yonginensis (Prokaryotes > Bacteria > Bacteroidota > Hymenobacter)
Projected from a reference pathway through KEGG orthologs, so not all of it need apply to this organism.
Class: Metabolism > Glycan biosynthesis and metabolism

## ADP-LDmanHep biosynthesis, sedoheptulose-7P => ADP-LDmanHep (module M00064, complete in this genome)
(1) Sedoheptulose 7-phosphate <=> D-glycero-beta-D-manno-Heptose 7-phosphate (R05645, EC 5.3.1.28). Catalysed by D-sedoheptulose 7-phosphate isomerase: lpcA (O9Z63_14625).
(2) D-glycero-beta-D-manno-Heptose 7-phosphate => D-glycero-beta-D-manno-Heptose 1,7-bisphosphate. ATP + D-glycero-beta-D-manno-Heptose 7-phosphate <=> ADP + D-glycero-beta-D-manno-Heptose 1,7-bisphosphate (R05646, EC 2.7.1.167). Catalysed by D-glycero-beta-D-manno-heptose-7-phosphate kinase: O9Z63_02620.
(3) D-glycero-beta-D-manno-Heptose 1,7-bisphosphate => D-glycero-beta-D-manno-Heptose 1-phosphate. D-glycero-beta-D-manno-Heptose 1,7-bisphosphate + H2O <=> D-glycero-beta-D-manno-Heptose 1-phosphate + Orthophosphate (R05647, EC 3.1.3.82). Catalysed by D-glycero-D-manno-heptose 1,7-bisphosphate phosphatase: O9Z63_11120.
(4) D-glycero-beta-D-manno-Heptose 1-phosphate => ADP-D-glycero-beta-D-manno-heptose. ATP + D-glycero-beta-D-manno-Heptose 1-phosphate <=> Diphosphate + ADP-D-glycero-beta-D-manno-heptose (R05644, EC 2.7.7.70). Catalysed by D-glycero-beta-D-manno-heptose 1-phosphate adenylyltransferase: rfaE2 (O9Z63_17505).
(5) ADP-D-glycero-beta-D-manno-heptose <=> ADP-L-glycero-beta-D-manno-heptose (R05176, EC 5.1.3.20). Catalysed by ADP-L-glycero-D-manno-heptose 6-epimerase: rfaD (O9Z63_11280).

## CMP-KDO biosynthesis, ribulose-5P => CMP-KDO (module M00063, complete in this genome)
(1) D-Ribulose 5-phosphate <=> D-Arabinose 5-phosphate. D-Arabinose 5-phosphate <=> D-Ribulose 5-phosphate (R01530, EC 5.3.1.13). Catalysed by arabinose-5-phosphate isomerase: O9Z63_13260.
(2) D-Arabinose 5-phosphate => 3-Deoxy-D-manno-octulosonate 8-phosphate. 3-Deoxy-D-manno-octulosonate 8-phosphate + Orthophosphate <=> Phosphoenolpyruvate + D-Arabinose 5-phosphate + H2O (R03254, EC 2.5.1.55). Catalysed by 2-dehydro-3-deoxyphosphooctonate aldolase (KDO 8-P synthase): kdsA (O9Z63_11715).
(3) 3-Deoxy-D-manno-octulosonate 8-phosphate => 3-Deoxy-D-manno-octulosonate. 3-Deoxy-D-manno-octulosonate 8-phosphate + H2O <=> 3-Deoxy-D-manno-octulosonate + Orthophosphate (R03350, EC 3.1.3.45). Catalysed by 3-deoxy-D-manno-octulosonate 8-phosphate phosphatase (KDO 8-P phosphatase): O9Z63_00090.
(4) 3-Deoxy-D-manno-octulosonate => CMP-3-deoxy-D-manno-octulosonate. CTP + 3-Deoxy-D-manno-octulosonate <=> Diphosphate + CMP-3-deoxy-D-manno-octulosonate (R03351, EC 2.7.7.38). Catalysed by 3-deoxy-manno-octulosonate cytidylyltransferase (CMP-KDO synthetase): kdsB (O9Z63_09315).

## dTDP-L-Rha biosynthesis, Glc-1P => dTDP-L-Rha (module M00793, complete in this genome)
(1) D-Glucose 1-phosphate => dTDP-glucose. dTTP + D-Glucose 1-phosphate <=> Diphosphate + dTDP-glucose (R02328, EC 2.7.7.24). Catalysed by glucose-1-phosphate thymidylyltransferase: rfbA (O9Z63_17985), O9Z63_18720, O9Z63_19800.
(2) dTDP-glucose => dTDP-4-oxo-6-deoxy-D-glucose. dTDP-glucose <=> dTDP-4-oxo-6-deoxy-D-glucose + H2O (R06513, EC 4.2.1.46). Catalysed by dTDP-glucose 4,6-dehydratase: O9Z63_01620, rfbB (O9Z63_17975).
(3) dTDP-4-oxo-6-deoxy-D-glucose <=> dTDP-4-dehydro-beta-L-rhamnose (R06514, EC 5.1.3.13). Catalysed by dTDP-4-dehydrorhamnose 3,5-epimerase: rfbC (O9Z63_03775), rfbC (O9Z63_15115).
(4) dTDP-4-dehydro-beta-L-rhamnose => dTDP-L-rhamnose. dTDP-L-rhamnose + NADP+ <=> dTDP-4-dehydro-beta-L-rhamnose + NADPH + H+ (R02777, EC 1.1.1.133). Catalysed by dTDP-4-dehydrorhamnose reductase: rfbD (O9Z63_00975), O9Z63_13340.

## UDP-GalNAcA biosynthesis, UDP-GlcNAc => UDP-GalNAcA (module M01036, complete in this genome)
(1) UDP-N-acetyl-alpha-D-glucosamine => UDP-N-acetyl-2-amino-2-deoxy-D-glucuronate. UDP-N-acetyl-alpha-D-glucosamine + 2 NAD+ + H2O <=> UDP-N-acetyl-2-amino-2-deoxy-D-glucuronate + 2 NADH + 2 H+ (R00421, EC 1.1.1.136). Catalysed by UDP-N-acetyl-D-glucosamine/UDP-N-acetyl-D-galactosamine dehydrogenase: O9Z63_17965.
(2) UDP-N-acetyl-2-amino-2-deoxy-D-glucuronate <=> UDP-N-acetyl-D-galactosaminuronic acid (R08706, EC 5.1.3.45). Catalysed by UDP-N-acetylglucosamine/UDP-N-acetyl-alpha-D-glucosaminouronate 4-epimerase: O9Z63_17980.
(3) From the substrate of step 1: UDP-N-acetyl-alpha-D-glucosamine <=> UDP-N-acetyl-D-galactosamine (R00418, EC 5.1.3.7). Catalysed by UDP-N-acetylglucosamine/UDP-N-acetyl-alpha-D-glucosaminouronate 4-epimerase: O9Z63_17980.
(4) UDP-N-acetyl-D-galactosamine => UDP-N-acetyl-D-galactosaminuronic acid. UDP-N-acetyl-D-galactosamine + 2 NAD+ + H2O <=> UDP-N-acetyl-D-galactosaminuronic acid + 2 NADH + 2 H+ (R06894, EC 1.1.1.-). Catalysed by UDP-N-acetyl-D-glucosamine/UDP-N-acetyl-D-galactosamine dehydrogenase: O9Z63_17965.

## GDP-L-Fuc biosynthesis, GDP-Man => GDP-L-Fuc (module M01016, complete in this genome)
(1) GDP-mannose => GDP-4-dehydro-6-deoxy-D-mannose. GDP-mannose <=> GDP-4-dehydro-6-deoxy-D-mannose + H2O (R00888, EC 4.2.1.47). Catalysed by GDPmannose 4,6-dehydratase: gmd (O9Z63_01725).
(2) GDP-4-dehydro-6-deoxy-D-mannose => GDP-L-fucose. GDP-L-fucose + NADP+ <=> GDP-4-dehydro-6-deoxy-D-mannose + NADPH + H+ (R05692, EC 1.1.1.271). Catalysed by GDP-L-fucose synthase: O9Z63_01720.

## UDP-ManNAc3NAcA biosynthesis, UDP-GlcNAc => UDP-ManNAc3NAcA (module M01035, partly present)
(1) UDP-N-acetyl-alpha-D-glucosamine => UDP-N-acetyl-2-amino-2-deoxy-D-glucuronate. Reaction R00421 (O9Z63_17965), as in step 1 of module M01036.
(2) UDP-N-acetyl-2-amino-2-deoxy-D-glucuronate => UDP-2-acetamido-2-deoxy-alpha-D-ribo-hex-3-uluronate. UDP-N-acetyl-2-amino-2-deoxy-D-glucuronate + NAD+ <=> UDP-2-acetamido-2-deoxy-alpha-D-ribo-hex-3-uluronate + NADH + H+ (R10140, EC 1.1.1.335). Catalysed by UDP-N-acetyl-2-amino-2-deoxyglucuronate dehydrogenase: O9Z63_05260.
(3) UDP-2-acetamido-2-deoxy-alpha-D-ribo-hex-3-uluronate => UDP-2-acetamido-3-amino-2,3-dideoxy-alpha-D-glucuronate. UDP-2-acetamido-2-deoxy-alpha-D-ribo-hex-3-uluronate + L-Glutamate <=> UDP-2-acetamido-3-amino-2,3-dideoxy-alpha-D-glucuronate + 2-Oxoglutarate (R10141, EC 2.6.1.98). Catalysed by UDP-2-acetamido-2-deoxy-ribo-hexuluronate aminotransferase: O9Z63_05250.
(4) UDP-2-acetamido-3-amino-2,3-dideoxy-alpha-D-glucuronate => UDP-2,3-diacetamido-2,3-dideoxy-alpha-D-glucuronate. Acetyl-CoA + UDP-2-acetamido-3-amino-2,3-dideoxy-alpha-D-glucuronate <=> CoA + UDP-2,3-diacetamido-2,3-dideoxy-alpha-D-glucuronate (R10100, EC 2.3.1.201). Catalysed by UDP-2-acetamido-3-amino-2,3-dideoxy-glucuronate N-acetyltransferase: O9Z63_17960.
(5) UDP-2,3-diacetamido-2,3-dideoxy-alpha-D-glucuronate => UDP-2,3-diacetamido-2,3-dideoxy-alpha-D-mannuronate. Reaction R09600. No gene is listed for this step.

## GDP-DDmanHep biosynthesis, sedoheptulose-7P => GDP-DDmanHep (module M01028, partly present)
(1) Sedoheptulose 7-phosphate <=> D-glycero-alpha-D-manno-Heptose 7-phosphate (R09769, EC 5.3.1.28). Catalysed by D-sedoheptulose 7-phosphate isomerase: lpcA.
(2) D-glycero-alpha-D-manno-Heptose 7-phosphate => D-glycero-alpha-D-manno-Heptose 1,7-bisphosphate. Reaction R09770. No gene is listed for this step.
(3) D-glycero-alpha-D-manno-Heptose 1,7-bisphosphate => D-glycero-alpha-D-manno-Heptose 1-phosphate. D-glycero-alpha-D-manno-Heptose 1,7-bisphosphate + H2O <=> D-glycero-alpha-D-manno-Heptose 1-phosphate + Orthophosphate (R09771, EC 3.1.3.83). Catalysed by D-glycero-D-manno-heptose 1,7-bisphosphate phosphatase: O9Z63_11120.
(4) D-glycero-alpha-D-manno-Heptose 1-phosphate => GDP-D-glycero-alpha-D-manno-heptose. Reaction R09772. No gene is listed for this step.

## Further reactions
  UDP-N-acetyl-alpha-D-glucosamine => UDP-2-acetamido-2,6-dideoxy-beta-L-arabino-hexos-4-ulose. UDP-N-acetyl-alpha-D-glucosamine <=> UDP-2-acetamido-2,6-dideoxy-beta-L-arabino-hexos-4-ulose + H2O (R09697, EC 4.2.1.115). Catalysed by UDP-N-acetylglucosamine 4,6-dehydratase: pseB (O9Z63_05360).
  UDP-glucose => UDP-glucuronate. UDP-glucose + H2O + 2 NAD+ <=> UDP-glucuronate + 2 NADH + 2 H+ (R00286, EC 1.1.1.22). Catalysed by UDPglucose 6-dehydrogenase: O9Z63_01615.
  D-Glucose 1-phosphate <=> CDP-glucose. CTP + D-Glucose 1-phosphate <=> Diphosphate + CDP-glucose (R00956, EC 2.7.7.33). Catalysed by glucose-1-phosphate cytidylyltransferase: rfbF (O9Z63_03765).
  dTDP-4-oxo-6-deoxy-D-glucose => dTDP-4-amino-4,6-dideoxy-D-galactose. dTDP-4-amino-4,6-dideoxy-D-galactose + 2-Oxoglutarate <=> dTDP-4-oxo-6-deoxy-D-glucose + L-Glutamate (R04438, EC 2.6.1.59). Catalysed by dTDP-4-amino-4,6-dideoxygalactose transaminase: rffA (O9Z63_01745).
  D-Mannose 1-phosphate <=> GDP-mannose. GTP + D-Mannose 1-phosphate <=> Diphosphate + GDP-mannose (R00885, EC 2.7.7.13). Catalysed by mannose-1-phosphate guanylyltransferase: O9Z63_13255.

## Compounds on the reference map, across all species
UDP-glucose; UDP-N-acetyl-alpha-D-glucosamine; GDP-mannose; D-Glucose 1-phosphate; CMP-N-acetylneuraminate; UDP-glucuronate; D-Ribulose 5-phosphate; UDP-N-acetyl-D-galactosamine; N-Acetylneuraminate; D-Mannose 6-phosphate; GDP-L-fucose; CDP-glucose; D-Mannose 1-phosphate; N-Acetyl-D-mannosamine; dTDP-4-dehydro-beta-L-rhamnose; dTDP-glucose; Ferricytochrome b5; Ferrocytochrome b5; D-Arabinose 5-phosphate; UDP-N-acetyl-D-mannosamine; 3-Deoxy-D-manno-octulosonate; CDP-4-dehydro-6-deoxy-D-glucose; GDP-4-dehydro-6-deoxy-D-mannose; CDP-abequose; UDP-L-rhamnose; UDP-L-iduronate; GDP-6-deoxy-D-talose; GDP-6-deoxy-D-mannose; dTDP-6-deoxy-beta-L-talose; dTDP-L-rhamnose; N-Glycoloyl-neuraminate; CDP-3,6-dideoxy-D-glucose; CDP-3,6-dideoxy-D-mannose; CMP-N-glycoloylneuraminate; UDP-4-dehydro-6-deoxy-D-glucose; CMP-3-deoxy-D-manno-octulosonate; N-Acetyl-D-mannosamine 6-phosphate; dTDP-4-amino-4,6-dideoxy-D-glucose; CDP-4-dehydro-3,6-dideoxy-D-glucose; dTDP-4-amino-4,6-dideoxy-D-galactose; 3-Deoxy-D-manno-octulosonate 8-phosphate; N-Acetyl-alpha-D-glucosamine 1-phosphate; UDP-N-acetyl-2-amino-2-deoxy-D-glucuronate; UDP-2-acetamido-4-dehydro-2,6-dideoxyglucose; UDP-2-acetamido-4-amino-2,4,6-trideoxy-alpha-D-glucose; Sedoheptulose 7-phosphate; dTDP-4-acetamido-4,6-dideoxy-D-glucose; UDP-N-acetyl-D-mannosaminouronate; N-Acetylneuraminate 9-phosphate; ADP-D-glycero-beta-D-manno-heptose; ADP-L-glycero-beta-D-manno-heptose; dTDP-D-fucose; D-glycero-beta-D-manno-Heptose 7-phosphate; D-glycero-beta-D-manno-Heptose 1-phosphate; D-glycero-beta-D-manno-Heptose 1,7-bisphosphate; dTDP-4-oxo-6-deoxy-D-glucose; dTDP-3-oxo-6-deoxy-D-glucose; dTDP-3-amino-3,6-dideoxy-D-glucose; UDP-N-acetyl-D-galactosaminuronic acid; UDP-L-Ara4N; UDP-L-Ara4FN; UDP-L-Ara4O; Undecaprenyl phosphate alpha-L-Ara4FN; Undecaprenyl phosphate alpha-L-Ara4N; CDP-4-dehydro-3,6-dideoxy-D-glucose epimer; CDP-ascarylose; UDP-4-keto-rhamnose; UDP-2,3-diacetamido-2,3-dideoxy-alpha-D-glucuronate; UDP-2,3-diacetamido-2,3-dideoxy-alpha-D-mannuronate; UDP-2-acetamido-2,6-dideoxy-beta-L-arabino-hexos-4-ulose; D-glycero-alpha-D-manno-Heptose 7-phosphate; D-glycero-alpha-D-manno-Heptose 1,7-bisphosphate; D-glycero-alpha-D-manno-Heptose 1-phosphate; GDP-D-glycero-alpha-D-manno-heptose; dTDP-3-amino-3,6-dideoxy-alpha-D-galactopyranose; dTDP-3-dehydro-6-deoxy-alpha-D-galactopyranose; UDP-4-amino-4,6-dideoxy-N-acetyl-beta-L-altrosamine; UDP-2,4-bis(acetamido)-2,4,6-trideoxy-beta-L-altropyranose; 2,4-Bis(acetamido)-2,4,6-trideoxy-beta-L-altropyranose; Pseudaminic acid; CMP-pseudaminic acid; dTDP-3-acetamido-3,6-dideoxy-alpha-D-galactopyranose; UDP-N,N'-diacetylbacillosamine; UDP-2-acetamido-3-amino-2,3-dideoxy-alpha-D-glucuronate; UDP-2-acetamido-2-deoxy-alpha-D-ribo-hex-3-uluronate; dTDP-4-acetamido-4,6-dideoxy-alpha-D-galactose; N,N'-Diacetyllegionaminate; CMP-N,N'-diacetyllegionaminate; 2,4-Diacetamido-2,4,6-trideoxy-D-mannopyranose; GDP-4-dehydro-3,6-dideoxy-alpha-D-mannose; GDP-beta-L-colitose; GDP-4-amino-4,6-dideoxy-alpha-D-mannose; GDP-4-acetamido-4,6-dideoxy-alpha-D-mannose; dTDP-alpha-D-fucofuranose; UDP-2-acetamido-2,6-dideoxy-beta-L-talose; UDP-2-acetamido-2,6-dideoxy-beta-L-lyxo-4-hexulose; UDP-N-acetyl-beta-L-fucosamine; 3-Deoxy-D-glycero-D-galacto-non-2-ulopyranosonate; 3-Deoxy-D-glycero-D-galacto-non-2-ulopyranosonate 9-phosphate; CMP-3-deoxy-D-glycero-D-galacto-non-2-ulopyranosonate; UDP-2-acetamido-2-deoxy-alpha-D-galacturonamide; UDP-2,3-dideoxy-2-acetamido-3-acetamidino-alpha-D-mannuronic acid; UDP-2-acetamido-4-(D-alanylamino)-2,4,6-trideoxy-alpha-D-glucopyranose; UDP-2-acetamido-4-(D-alanylamino)-2,4,6-trideoxy-alpha-D-mannopyranose; 2-Acetamido-4-(D-alanylamino)-2,4,6-trideoxy-D-mannopyranose; 5-N-Acetyl-7-N-(D-alanyl)-legionaminic acid; CMP-5-N-acetyl-7-N-(D-alanyl)-legionaminic acid; UDP-2,4-diacetamido-2,4,6-trideoxy-beta-L-idose; UDP-2,4-diacetamido-2,4,6-trideoxy-beta-L-gulose; 2,4-Diacetamido-2,4,6-trideoxy-beta-L-gulose; 5,7-Diacetamido-3,5,7,9-tetradeoxy-L-glycero-D-galacto-non-2-ulosonic acid; CMP-5,7-diacetamido-3,5,7,9-tetradeoxy-L-glycero-D-galacto-non-2-ulosonic acid; dTDP-3-acetamido-3,6-dideoxy-alpha-D-glucose; UDP-2-acetamido-2,6-dideoxy-alpha-D-galactose; UDP-2-acetamido-2,6-dideoxy-alpha-D-glucose; UDP-2,6-dideoxy-2-acetamidino-beta-L-galactose; UDP-4-amino-4,6-dideoxy-N-acetyl-beta-L-idosamine; GDP-N-formyl-alpha-D-perosamine; UDP-2-acetamido-4-amino-2,4,6-trideoxy-D-galactose; UDP-2-acetamido-2-deoxy-L-altruronic acid; UDP-N-acetyl-alpha-D-xylosamine; UDP-yelosamine

## Modules complete in this genome
  CMP-KDO biosynthesis, ribulose-5P => CMP-KDO (M00063)
  ADP-LDmanHep biosynthesis, sedoheptulose-7P => ADP-LDmanHep (M00064)
  dTDP-L-Rha biosynthesis, Glc-1P => dTDP-L-Rha (M00793)
  GDP-L-Fuc biosynthesis, GDP-Man => GDP-L-Fuc (M01016)
  UDP-GalNAcA biosynthesis, UDP-GlcNAc => UDP-GalNAcA (M01036)

## Related pathways
  Pentose phosphate pathway; Fructose and mannose metabolism; Amino sugar and nucleotide sugar metabolism; Lipopolysaccharide biosynthesis
